# Tyrosine metabolism - Lates calcarifer (barramundi perch)
KEGG pathway lcf00350
Organism: Lates calcarifer (barramundi perch) (Eukaryotes > Animals > Fishes > other Teleostei)
Genes are placed on KEGG's reference pathway by orthology. The organism may not use every step.
Class: Metabolism > Amino acid metabolism

Tyrosine degradation, tyrosine => homogentisate (module M00044, complete in this genome)
Step 1: L-Tyrosine => 3-(4-Hydroxyphenyl)pyruvate. L-Tyrosine + 2-Oxoglutarate <=> 3-(4-Hydroxyphenyl)pyruvate + L-Glutamate (R00734, EC 2.6.1.1, 2.6.1.5). Catalysed by tyrosine aminotransferase: tat (108902254); aspartate aminotransferase, cytoplasmic: got1l1 (108878719), 108880832, got1 (108884141); aspartate aminotransferase, mitochondrial: got2b (108877798). Alternatively: L-Tyrosine + H2O + Oxygen <=> 3-(4-Hydroxyphenyl)pyruvate + Ammonia + Hydrogen peroxide (R00729, EC 1.4.3.2). Catalysed by L-amino-acid oxidase: il4i1 (108900578), 108902378, 108902379.
Step 2: 3-(4-Hydroxyphenyl)pyruvate => Homogentisate. 3-(4-Hydroxyphenyl)pyruvate + Oxygen <=> Homogentisate + CO2 (R02521, EC 1.13.11.27). Catalysed by 4-hydroxyphenylpyruvate dioxygenase: hpdb (108878769), hpda (108893513).
Step 3: Homogentisate => 4-Maleylacetoacetate. Homogentisate + Oxygen <=> 4-Maleylacetoacetate (R02519, EC 1.13.11.5). Catalysed by homogentisate 1,2-dioxygenase: 108894444.
Step 4: 4-Maleylacetoacetate <=> 4-Fumarylacetoacetate (R03181, EC 5.2.1.2). Catalysed by maleylacetoacetate isomerase: gstz1 (108892555).
Step 5: 4-Fumarylacetoacetate => Acetoacetate + Fumarate. Acetoacetate + Fumarate <=> 4-Fumarylacetoacetate + H2O (R01364, EC 3.7.1.2). Catalysed by fumarylacetoacetase: fah (108894232).

Catecholamine biosynthesis, tyrosine => dopamine => noradrenaline => adrenaline (module M00042, complete in this genome)
Step 1: L-Tyrosine => 3,4-Dihydroxy-L-phenylalanine. L-Tyrosine + Oxygen <=> 3,4-Dihydroxy-L-phenylalanine + H2O (R00731, EC 1.14.18.1). Catalysed by tyrosinase: tyr (108886621), 108888021, 108893275. Alternatively: Tetrahydrobiopterin + L-Tyrosine + Oxygen <=> 3,4-Dihydroxy-L-phenylalanine + Dihydrobiopterin + H2O (R01815, EC 1.14.16.2). Catalysed by tyrosine 3-monooxygenase: th (108875328), th2 (108897565).
Step 2: 3,4-Dihydroxy-L-phenylalanine => Dopamine. 3,4-Dihydroxy-L-phenylalanine <=> Dopamine + CO2 (R02080, EC 4.1.1.28). Catalysed by aromatic-L-amino-acid/L-tryptophan decarboxylase: ddc (108888820).
Step 3: Dopamine => L-Noradrenaline. Dopamine + 2 Ascorbate + Oxygen <=> L-Noradrenaline + 2 Monodehydroascorbate + H2O (R02535, EC 1.14.17.1). Catalysed by dopamine beta-monooxygenase: dbh (108879254).
Step 4: L-Noradrenaline => L-Adrenaline. S-Adenosyl-L-methionine + L-Noradrenaline <=> S-Adenosyl-L-homocysteine + L-Adrenaline (R02533, EC 2.1.1.28). Catalysed by phenylethanolamine N-methyltransferase: 108901731.

Thyroid hormone biosynthesis, tyrosine => triiodothyronine/thyroxine (module M00043, complete in this genome)
Step 1: L-Tyrosine => 3-Iodo-L-tyrosine. Hydroiodic acid + 3-Iodo-L-tyrosine <=> Iodine + L-Tyrosine (R03539, EC 1.11.1.8). Catalysed by thyroid peroxidase: epx (108886978), tpo (108897943).
Step 2: 3-Iodo-L-tyrosine => 3,5-Diiodo-L-tyrosine. Hydroiodic acid + 3,5-Diiodo-L-tyrosine <=> 3-Iodo-L-tyrosine + Iodine (R03973, EC 1.11.1.8). Catalysed by thyroid peroxidase: epx, tpo.
Step 3: 3,5-Diiodo-L-tyrosine => Triiodothyronine. 3-Iodo-L-tyrosine + 3,5-Diiodo-L-tyrosine + Hydrogen peroxide <=> Triiodothyronine + Dehydroalanine + 2 H2O (R03953, EC 1.11.1.8). Catalysed by thyroid peroxidase: epx, tpo.
Step 4: From the product of step 2: 3,5-Diiodo-L-tyrosine => Thyroxine. 2 3,5-Diiodo-L-tyrosine + Hydrogen peroxide <=> Thyroxine + Dehydroalanine + 2 H2O (R03208, EC 1.11.1.8). Catalysed by thyroid peroxidase: epx, tpo.

Further reactions
* 3,4-Dihydroxyphenylacetaldehyde => 3,4-Dihydroxyphenylacetate. 3,4-Dihydroxyphenylacetaldehyde + NAD+ + H2O <=> 3,4-Dihydroxyphenylacetate + NADH + H+ (R03300, EC 1.2.1.5). Catalysed by aldehyde dehydrogenase (NAD(P)+): aldh3b4 (108878124), aldh3b1 (108898477).
* 3,4-Dihydroxyphenylacetate => Homovanillate. S-Adenosyl-L-methionine + 3,4-Dihydroxyphenylacetate <=> S-Adenosyl-L-homocysteine + Homovanillate (R03304, EC 2.1.1.6). Catalysed by catechol O-methyltransferase: comtb (108885571), 108885712, tomt (108886609), 108901500, 108901532.
* 3,4-Dihydroxyphenylacetaldehyde => 3,4-Dihydroxyphenylacetate. 3,4-Dihydroxyphenylacetaldehyde + NADP+ + H2O <=> 3,4-Dihydroxyphenylacetate + NADPH + H+ (R03302, EC 1.2.1.5). Catalysed by aldehyde dehydrogenase (NAD(P)+): aldh3b4, aldh3b1.
* L-Dopachrome <=> 5,6-Dihydroxyindole-2-carboxylate (R03673, EC 5.3.3.12). Catalysed by dopachrome tautomerase: dct (108901600).
* 5,6-Dihydroxyindole-2-carboxylate => 5,6-Indolequinone-2-carboxylic acid. 2 5,6-Dihydroxyindole-2-carboxylate + Oxygen <=> 2 5,6-Indolequinone-2-carboxylic acid + 2 H2O (R08965, EC 1.14.18.-). Catalysed by tyrosinase-related protein 1: 108892363, tyrp1b (108896421).
* 5,6-Dihydroxyindole => Indole-5,6-quinone. 2 5,6-Dihydroxyindole + Oxygen <=> 2 Indole-5,6-quinone + 2 H2O (R04884, EC 1.14.18.1). Catalysed by tyrosinase: tyr, 108888021, 108893275.
* L-Tyrosine => Tyramine. L-Tyrosine <=> Tyramine + CO2 (R00736, EC 4.1.1.28). Catalysed by aromatic-L-amino-acid/L-tryptophan decarboxylase: ddc.
* Tyramine => 4-Hydroxyphenylacetaldehyde. Tyramine + H2O + Oxygen <=> 4-Hydroxyphenylacetaldehyde + Ammonia + Hydrogen peroxide (R02382, EC 1.4.3.21, 1.4.3.4). Catalysed by monoamine oxidase: si:ch211-127i16.2 (108884103), maoa (108897619); primary-amine oxidase: aoc2 (108874381).
* 4-Hydroxyphenylacetaldehyde <=> 4-Hydroxyphenylacetate. 4-Hydroxyphenylacetaldehyde + NAD+ + H2O <=> 4-Hydroxyphenylacetate + NADH + H+ (R02695, EC 1.2.1.5). Catalysed by aldehyde dehydrogenase (NAD(P)+): aldh3b4, aldh3b1.
* 3-Fumarylpyruvate => Pyruvate + Fumarate. 3-Fumarylpyruvate + H2O <=> Fumarate + Pyruvate (R01085, EC 3.7.1.5). Catalysed by acylpyruvate hydrolase: fahd1 (108879772).
* Gentisate aldehyde => 2,5-Dihydroxybenzoate. 2,5-Dihydroxybenzoate + Hydrogen peroxide <=> Gentisate aldehyde + Oxygen + H2O (R02657, EC 1.2.3.1). Catalysed by aldehyde oxidase: aox6 (108873170).
* 4-Hydroxyphenylacetaldehyde <=> 4-Hydroxyphenylacetate. 4-Hydroxyphenylacetaldehyde + NADP+ + H2O <=> 4-Hydroxyphenylacetate + NADPH + H+ (R02697, EC 1.2.1.5). Catalysed by aldehyde dehydrogenase (NAD(P)+): aldh3b4, aldh3b1.
* L-Tyrosine => Dopaquinone. 3,4-Dihydroxy-L-phenylalanine + L-Tyrosine + Oxygen <=> Dopaquinone + 3,4-Dihydroxy-L-phenylalanine + H2O (R02078, EC 1.14.18.1). Catalysed by tyrosinase: tyr, 108888021, 108893275.
* 3-(4-Hydroxyphenyl)pyruvate <=> 2-Hydroxy-3-(4-hydroxyphenyl)propenoate (R03342, EC 5.3.2.1). Catalysed by phenylpyruvate tautomerase: mif (108885537).
* Dopamine => 3,4-Dihydroxyphenylacetaldehyde. Dopamine + H2O + Oxygen <=> 3,4-Dihydroxyphenylacetaldehyde + Ammonia + Hydrogen peroxide (R04300, EC 1.4.3.21, 1.4.3.4). Catalysed by monoamine oxidase: si:ch211-127i16.2, maoa; primary-amine oxidase: aoc2.
* Dopamine => 3-Methoxytyramine. S-Adenosyl-L-methionine + Dopamine <=> S-Adenosyl-L-homocysteine + 3-Methoxytyramine (R04301, EC 2.1.1.6). Catalysed by catechol O-methyltransferase: comtb, 108885712, tomt, 108901500, 108901532.
* 3-Methoxytyramine => 3-Methoxy-4-hydroxyphenylacetaldehyde. 3-Methoxytyramine + H2O + Oxygen <=> 3-Methoxy-4-hydroxyphenylacetaldehyde + Hydrogen peroxide + Ammonia (R04890, EC 1.4.3.4). Catalysed by monoamine oxidase: si:ch211-127i16.2, maoa.
* 3-Methoxy-4-hydroxyphenylacetaldehyde => Homovanillate. 3-Methoxy-4-hydroxyphenylacetaldehyde + NAD+ + H2O <=> Homovanillate + NADH + H+ (R04888, EC 1.2.1.5). Catalysed by aldehyde dehydrogenase (NAD(P)+): aldh3b4, aldh3b1.
* 3-Methoxy-4-hydroxyphenylacetaldehyde => Homovanillate. 3-Methoxy-4-hydroxyphenylacetaldehyde + NADP+ + H2O <=> Homovanillate + NADPH + H+ (R04889, EC 1.2.1.5). Catalysed by aldehyde dehydrogenase (NAD(P)+): aldh3b4, aldh3b1.
* L-Noradrenaline => 3,4-Dihydroxymandelaldehyde. L-Noradrenaline + H2O + Oxygen <=> 3,4-Dihydroxymandelaldehyde + Ammonia + Hydrogen peroxide (R02532, EC 1.4.3.4). Catalysed by monoamine oxidase: si:ch211-127i16.2, maoa.
* 3,4-Dihydroxymandelaldehyde <=> 3,4-Dihydroxymandelate. 3,4-Dihydroxymandelaldehyde + NAD+ + H2O <=> 3,4-Dihydroxymandelate + NADH + H+ (R04882, EC 1.2.1.5). Catalysed by aldehyde dehydrogenase (NAD(P)+): aldh3b4, aldh3b1.
* 3,4-Dihydroxymandelate <=> 3-Methoxy-4-hydroxymandelate. S-Adenosyl-L-methionine + 3,4-Dihydroxymandelate <=> S-Adenosyl-L-homocysteine + 3-Methoxy-4-hydroxymandelate (R04887, EC 2.1.1.6). Catalysed by catechol O-methyltransferase: comtb, 108885712, tomt, 108901500, 108901532.
* 3,4-Dihydroxymandelaldehyde <=> 3,4-Dihydroxymandelate. 3,4-Dihydroxymandelaldehyde + NADP+ + H2O <=> 3,4-Dihydroxymandelate + NADPH + H+ (R04883, EC 1.2.1.5). Catalysed by aldehyde dehydrogenase (NAD(P)+): aldh3b4, aldh3b1.
* L-Noradrenaline => L-Normetanephrine. S-Adenosyl-L-methionine + L-Noradrenaline <=> S-Adenosyl-L-homocysteine + L-Normetanephrine (R02534, EC 2.1.1.6). Catalysed by catechol O-methyltransferase: comtb, 108885712, tomt, 108901500, 108901532.
* L-Normetanephrine => 3-Methoxy-4-hydroxyphenylglycolaldehyde. L-Normetanephrine + H2O + Oxygen <=> 3-Methoxy-4-hydroxyphenylglycolaldehyde + Ammonia + Hydrogen peroxide (R04893, EC 1.4.3.4). Catalysed by monoamine oxidase: si:ch211-127i16.2, maoa.
* 3-Methoxy-4-hydroxyphenylglycolaldehyde => 3-Methoxy-4-hydroxymandelate. 3-Methoxy-4-hydroxyphenylglycolaldehyde + NAD+ + H2O <=> 3-Methoxy-4-hydroxymandelate + NADH + H+ (R04891, EC 1.2.1.5). Catalysed by aldehyde dehydrogenase (NAD(P)+): aldh3b4, aldh3b1.
* 3-Methoxy-4-hydroxyphenylglycolaldehyde => 3-Methoxy-4-hydroxymandelate. 3-Methoxy-4-hydroxyphenylglycolaldehyde + NADP+ + H2O <=> 3-Methoxy-4-hydroxymandelate + NADPH + H+ (R04892, EC 1.2.1.5). Catalysed by aldehyde dehydrogenase (NAD(P)+): aldh3b4, aldh3b1.
* L-Adrenaline => 3,4-Dihydroxymandelaldehyde. L-Adrenaline + H2O + Oxygen <=> 3,4-Dihydroxymandelaldehyde + Methylamine + Hydrogen peroxide (R02919, EC 1.4.3.4). Catalysed by monoamine oxidase: si:ch211-127i16.2, maoa.
* L-Adrenaline => L-Metanephrine. S-Adenosyl-L-methionine + L-Adrenaline <=> S-Adenosyl-L-homocysteine + L-Metanephrine (R02920, EC 2.1.1.6). Catalysed by catechol O-methyltransferase: comtb, 108885712, tomt, 108901500, 108901532.
* L-Metanephrine => 3-Methoxy-4-hydroxyphenylglycolaldehyde. L-Metanephrine + H2O + Oxygen <=> 3-Methoxy-4-hydroxyphenylglycolaldehyde + Hydrogen peroxide + Methylamine (R04894, EC 1.4.3.4). Catalysed by monoamine oxidase: si:ch211-127i16.2, maoa.
* 3,4-Dihydroxyphenylethyleneglycol <=> 3,4-Dihydroxymandelaldehyde. 3,4-Dihydroxyphenylethyleneglycol + NAD+ <=> 3,4-Dihydroxymandelaldehyde + NADH + H+ (R04880, EC 1.1.1.1). Catalysed by S-(hydroxymethyl)glutathione dehydrogenase / alcohol dehydrogenase: 108879494, 108885166, 108885167, 108897927, 108897929, 108897930, 108897931.
* 3,4-Dihydroxyphenylethyleneglycol => 3-Methoxy-4-hydroxyphenylethyleneglycol. S-Adenosyl-L-methionine + 3,4-Dihydroxyphenylethyleneglycol <=> S-Adenosyl-L-homocysteine + 3-Methoxy-4-hydroxyphenylethyleneglycol (R04881, EC 2.1.1.6). Catalysed by catechol O-methyltransferase: comtb, 108885712, tomt, 108901500, 108901532.

Modules complete in this genome
* Thyroid hormone biosynthesis, tyrosine => triiodothyronine/thyroxine (M00043)
* Catecholamine biosynthesis, tyrosine => dopamine => noradrenaline => adrenaline (M00042)
* Tyrosine degradation, tyrosine => homogentisate (M00044)
